Isopentenyl diphosphate biosynthesis via DXP pathway in Weissella diestrammenae

Class: Isoprenoid biosynthesis. Proteins placed by automatic annotation (unreviewed entries).

Sub-pathway: isopentenyl diphosphate from 1-deoxy-D-xylulose 5-phosphate
Step 3 of 6: 4-(cytidine 5'-diphospho)-2-C-methyl-D-erythritol kinase (EC 2.7.1.148). Genes: ispE (H9L19_05060, A0A7G9T7M2)
  4-CDP-2-C-methyl-D-erythritol + ATP = 4-CDP-2-C-methyl-D-erythritol 2-phosphate + ADP + H(+) [RHEA:18437]
